Fatty acid beta-oxidation in Streptomyces variegatus

Class: Lipid metabolism. Proteins placed by automatic annotation (unreviewed entries).

Member: 3-hydroxyacyl-CoA dehydrogenase (EC 1.1.1.35). Genes: UK15_10840 (A0A0M2GN57), UK15_12435 (A0A0M2GSY7)
  a (3S)-3-hydroxyacyl-CoA + NAD(+) = a 3-oxoacyl-CoA + NADH + H(+) [RHEA:22432]
